# Cell cycle organisation > germline development > embryogenesis > regulatory factor (GEX1)

Organism: Zoysia japonica ssp. nagirizaki
Source: MapMan bin assignment (PLAZA 5.0)

Genes assigned to this bin (1):
- Zjn_sc00039.1.g01910.1.am.mk

Identifier: 13.7.4.1
Parent bin: Cell cycle organisation > germline development > embryogenesis
